Gut microbiome atlas model msp_1370: genome-scale metabolic model of unclassified RF39 Mollicutes (metagenomic species pangenome msp_1370)
An automatically built model of a metagenomic species pangenome from the Human Gut Microbiome Atlas. It has no gene rules.

The model has 979 reactions, 1080 metabolites and 0 genes. Metabolites by compartment: cytosol 956, boundary 123, extracellularC 1.
The model file names no subsystems; reactions are grouped by the subsystem or pathway that their identifiers have in BiGG, VMH, KEGG or MetaCyc, so a group may be only a fragment of its pathway.

Subsystems (reactions, genes):
- Reactions with no subsystem: 262, 0
- Transport: 134, 0
- Exchange and demand reactions: 117, 0
- Purine metabolism: 47, 0
- Pyrimidine metabolism: 32, 0
- Fatty acid biosynthesis: 26, 0
- Glycolysis / Gluconeogenesis: 17, 0
- Aminoacyl-tRNA biosynthesis: 17, 0
- One carbon pool by folate: 13, 0
- Pentose phosphate pathway: 13, 0
- Arginine and proline metabolism: 12, 0
- Terpenoid backbone biosynthesis: 12, 0
- Peptidoglycan biosynthesis: 12, 0
- Glycine, serine and threonine metabolism: 11, 0
- Porphyrin and chlorophyll metabolism: 10, 0
- Nicotinate and nicotinamide metabolism: 10, 0
- Lysine biosynthesis: 10, 0
- Cysteine and methionine metabolism: 9, 0
- Amino sugar and nucleotide sugar metabolism: 9, 0
- Glycerolipid metabolism: 9, 0
- Starch and sucrose metabolism: 8, 0
- Alanine, aspartate and glutamate metabolism: 8, 0
- Phenylalanine, tyrosine and tryptophan biosynthesis: 8, 0
- Primary bile acid biosynthesis: 8, 0
- Thiamine metabolism: 7, 0
- Butanoate metabolism: 7, 0
- Pyruvate metabolism: 6, 0
- Galactose metabolism: 6, 0
- Phenylalanine metabolism: 5, 0
- Citrate cycle (TCA cycle): 5, 0
- Glyoxylate and dicarboxylate metabolism: 5, 0
- Glycerophospholipid metabolism: 5, 0
- Propanoate metabolism: 5, 0
- Ascorbate and aldarate metabolism: 5, 0
- Steroid hormone biosynthesis: 5, 0
- Chloroalkane and chloroalkene degradation: 5, 0
- Pantothenate and CoA biosynthesis: 4, 0
- Fructose and mannose metabolism: 4, 0
- Sphingolipid metabolism: 4, 0
- Riboflavin metabolism: 3, 0
- Taurine and hypotaurine metabolism: 3, 0
- D-Glutamine and D-glutamate metabolism: 3, 0
- D-Alanine metabolism: 3, 0
- Lysine degradation: 3, 0
- Sulfur metabolism: 3, 0
- Carbon fixation in photosynthetic organisms: 3, 0
- Streptomycin biosynthesis: 3, 0
- Drug metabolism - other enzymes: 3, 0
- Pentose and glucuronate interconversions: 2, 0
- Synthesis and degradation of ketone bodies: 2, 0
- Glutathione metabolism: 2, 0
- Biotin metabolism: 2, 0
- Inositol phosphate metabolism: 2, 0
- Tryptophan metabolism: 2, 0
- Tyrosine metabolism: 2, 0
- Histidine metabolism: 2, 0
- Selenocompound metabolism: 2, 0
- Butirosin and neomycin biosynthesis: 2, 0
- Naphthalene degradation: 2, 0
- Fatty Acid Degradation: 2, 0
- Ether lipid metabolism: 2, 0
- (aminomethyl)phosphonate degradation: 1, 0
- Tropane, piperidine and pyridine alkaloid biosynthesis: 1, 0
- Nitrogen metabolism: 1, 0
- Vitamin B6 metabolism: 1, 0
- pyruvate fermentation to acetate and lactate I: 1, 0
- superoxide radicals degradation: 1, 0
- glucose and glucose-1-phosphate degradation: 1, 0
- beta-Alanine metabolism: 1, 0
- Methane metabolism: 1, 0
- Biosynthesis of siderophore group nonribosomal peptides: 1, 0
- homospermidine biosynthesis: 1, 0
- L-lysine biosynthesis I: 1, 0
- methylglyoxal degradation VI: 1, 0
- Benzoate degradation: 1, 0
- Valine, leucine and isoleucine degradation: 1, 0
- D-Arginine and D-ornithine metabolism: 1, 0
- Lipopolysaccharide biosynthesis: 1, 0
- Folate biosynthesis: 1, 0
- lactose degradation II: 1, 0
- poly(ribitol phosphate) wall teichoic acid biosynthesis I (B. subtilis): 1, 0
- Limonene and pinene degradation: 1, 0
- Phenylpropanoid biosynthesis: 1, 0
- Biosynthesis of ansamycins: 1, 0
- Biosynthesis of vancomycin group antibiotics: 1, 0
- long-chain fatty acid activation: 1, 0
- vancomycin resistance I: 1, 0
- Biosynthesis of unsaturated fatty acids: 1, 0
- enterobacterial common antigen biosynthesis: 1, 0
- superpathway of cytosolic glycolysis (plants), pyruvate dehydrogenase and TCA cycle: 1, 0
- spermine and spermidine degradation I: 1, 0
- Ubiquinone and other terpenoid-quinone biosynthesis: 1, 0
- sulfide oxidation III (persulfide dioxygenase): 1, 0
- ATP biosynthesis: 1, 0
- L-leucine degradation I: 1, 0

Biomass reaction Biomass_Bacteria: 54.613 H2O + 59.98 ATP + 0.001787 NAD + 4.5e-05 NADH + 0.000335 NADPH + 0.000112 NADP + 0.000168 CoA + 0.01128 NH3 + 0.000223 FAD + 0.000223 Pyridoxal phosphate + 0.000223 S-Adenosyl-L-methionine + 0.000279 Acetyl-CoA + 0.2557 L-Glutamate + 0.000223 Heme + 0.003008 Mn2+ + 0.5953 Glycine + 0.003008 Zn2+ + 0.4991 L-Alanine + 0.2091 GTP + 0.3334 L-Lysine + 0.2342 L-Aspartate + 0.000223 GSH + 0.00376 Sulfate + 0.2874 L-Arginine + 0.1298 CTP + 0.2557 L-Glutamine + 0.2097 L-Serine + 0.000223 TPP + 0.003008 Cu2+ + 0.1493 L-Methionine + 0.1401 UTP + 0.004512 Ca2+ + 0.05523 L-Tryptophan + 0.18 L-Phenylalanine + 0.134 L-Tyrosine + 3.1e-05 Malonyl-CoA + 9.8e-05 Succinyl-CoA + 0.08899 L-Cysteine + 0.000223 Tetrahydrofolate + 0.004512 Cl- + 0.4378 L-Leucine + 0.02481 dATP + 0.03327 Putrescine + 0.0921 L-Histidine + 0.000223 5-10-Methylenetetrahydrofolate + 0.2148 L-Proline + 0.2342 L-Asparagine + 0.003008 Co2+ + 0.4119 L-Valine + 0.2465 L-Threonine + 0.000223 10-Formyltetrahydrofolate + 0.000223 Chorismate + 0.000223 Riboflavin + 0.02561 dGTP + 0.007519 Mg + 0.006744 Spermidine + 0.2823 L-Isoleucine + 0.000223 5-Methyltetrahydrofolate + 0.02561 dCTP + 0.02481 TTP + 0.000223 Siroheme + 5.5e-05 Bactoprenyl diphosphate + 0.006767 Fe2+ + 0.006767 fe3 + 0.001345 two linked disacharide tripeptide murein units (uncrosslinked, middle of chain) + 0.000605 two disacharide linked murein units, tripeptide crosslinked tetrapeptide (A2pm->D-ala) (middle of chain) + 0.005381 two linked disacharide tetrapeptide murein units (uncrosslinked, middle of chain) + 0.005448 two disacharide linked murein units, tetrapeptide corsslinked tetrapeptide (A2pm->D-ala) (middle of chain) + 0.000673 three disacharide linked murein units (tetrapeptide crosslinked tetrapeptide (A2pm->D-ala) & tetrapeptide corsslinked tetrapeptide (A2pm->D-ala)) (middle of chain) => 59.81 ADP + 58.8062 Phosphate + 0.7498 PPi + 59.81 H+ + Biomass